Organism: Helianthus annuus
Source: MapMan bin assignment (PLAZA 5.0)

Genes assigned to this bin (1):
- HanXRQChr17g0569361

MapMan bin: Cytoskeleton organisation > actin and tubulin folding > Prefoldin co-chaperone complex > component PFD3
Identifier: 20.3.2.3
Parent bin: Cytoskeleton organisation > actin and tubulin folding > Prefoldin co-chaperone complex
